# LOC104827654 targets

Organism: Tarenaya hassleriana
Source: PlantRegMap
Method: promoter motif matches that lie in conserved elements or pass the FunTFBS conservation filter

Targets with a functional binding site (FunTFBS) (8):
LOC104807861 LOC104825130 LOC104802288 LOC104802709 LOC104802285 LOC104812967 LOC104825129 LOC104798483

Targets with a motif in a conserved element (92):
LOC104801382, LOC104824840, LOC104806933, LOC104810993, LOC104812941, LOC104807573, LOC104807651, LOC104822626, LOC104826265, LOC104808074, LOC104817797, LOC104818712, LOC104825188, LOC104819260, LOC104807276, LOC104820724, LOC104805673, LOC104825871, LOC104826951, LOC104815964, LOC104816846, LOC104815112, LOC104800600, LOC104803370, LOC104822929,
LOC104825067, LOC104801575, LOC104809824, LOC104801218, LOC104819628, LOC104807278, LOC104816298, LOC104814714, LOC104823942, LOC104799095, LOC104807382, LOC104805320, LOC104817899, LOC104803347, LOC104808053, LOC104802131, LOC104810539, LOC104799086, LOC104827115, LOC104803740, LOC104812562, LOC104804756, LOC104808080, LOC104812737, LOC104803670,
LOC104800176, LOC104804584, LOC104806328, LOC104817780, LOC104816300, LOC104801365, LOC104802348, LOC104822528, LOC104808887, LOC104814877, LOC104827100, LOC104825048, LOC104824732, LOC104815973, LOC104823590, LOC104813426, LOC104805891, LOC104809541, LOC104800628, LOC104811796, LOC104807918, LOC104799087, LOC104810998, LOC104809573, LOC104803295,
LOC104825641, LOC104802435, LOC104804821, LOC104816175, LOC104801468, LOC104827061, LOC104813708, LOC104805368, LOC104802548, LOC104820181, LOC104822270, LOC104800180, LOC104825945, LOC104813345, LOC104811475, LOC104826213, LOC104811615

Product: squamosa promoter-binding-like protein 1
